Transport, Outer Membrane Porin in Desulfonispora thiosulfatigenes DSM 11270
Subsystem of EMBL GEMs Desulfonispora thiosulfatigenes DSM 11270, a genome-scale metabolic model of Desulfonispora thiosulfatigenes DSM 11270. It holds 48 reactions and 1 gene.
The model file names no subsystems; reactions are grouped by the subsystem or pathway that their identifiers have in BiGG, VMH, KEGG or MetaCyc, so a group may be only a fragment of its pathway.

1. LalaDgluMdap (tripeptide) transport via diffusion (extracellular to periplasm) (3PEPTtex)
   L-alanine-D-glutamate-meso-2,6-diaminoheptanedioate [extracellular space] <=> L-alanine-D-glutamate-meso-2,6-diaminoheptanedioate [periplasm]

2. Acetate transport via diffusion (extracellular to periplasm) (ACtex)
   Acetate [extracellular space] <=> Acetate [periplasm]
   Genes: WP_084052172.1

3. Adenine transport via diffusion (extracellular to periplasm) (ADEtex)
   Adenine [extracellular space] <=> Adenine [periplasm]

4. D-alanyl-D-alanine (DalaDala) transport via diffusion (extracellular to periplasm) (ALAALAtex)
   D-Alanyl-D-alanine [extracellular space] <=> D-Alanyl-D-alanine [periplasm]

5. GlcNAc-anhMurNAc transport via diffusion (extracellular to periplasm) (ANHGMtex)
   N-Acetyl-D-glucosamine(anhydrous)N-Acetylmuramic acid [extracellular space] <=> N-Acetyl-D-glucosamine(anhydrous)N-Acetylmuramic acid [periplasm]

6. L-arginine transport via diffusion (extracellular to periplasm) (ARGtex)
   L-Arginine [extracellular space] <=> L-Arginine [periplasm]

7. L-aspartate transport via diffusion (extracellular to periplasm) (ASPtex)
   L-Aspartate [extracellular space] <=> L-Aspartate [periplasm]

8. Butyrate transport via diffusion (extracellular to periplasm) (BUTtex)
   Butyrate (n-C4:0) [extracellular space] <=> Butyrate (n-C4:0) [periplasm]
   Genes: WP_084052172.1

9. Calcium (Ca+2) transport via diffusion (extracellular to periplasm) (CA2tex), EC 3.6.3.8
   Calcium [extracellular space] <=> Calcium [periplasm]
   Genes: WP_084052172.1

10. Cadmium (Cd+2) transport via diffusion (extracellular to periplasm) (CD2tex)
   Cadmium [extracellular space] <=> Cadmium [periplasm]
   Genes: WP_084052172.1

11. Chloride (Cl-1) transport via diffusion (extracellular to periplasm) (CLtex)
   Chloride [extracellular space] <=> Chloride [periplasm]
   Genes: WP_084052172.1

12. CO2 transport via diffusion (extracellular to periplasm) (CO2tex)
   CO2 [extracellular space] <=> CO2 [periplasm]
   Genes: WP_084052172.1

13. Cobalt (Co+2) transport via diffusion (extracellular to periplasm) (COBALT2tex)
   Co2+ [extracellular space] <=> Co2+ [periplasm]
   Genes: WP_084052172.1

14. Copper (Cu+2) transport via diffusion (extracellular to periplasm) (CU2tex)
   Cu2+ [extracellular space] <=> Cu2+ [periplasm]
   Genes: WP_084052172.1

15. D-Alanine transport via diffusion (extracellular to periplasm) (DALAtex)
   D-Alanine [extracellular space] <=> D-Alanine [periplasm]

16. Ethanol transport via diffusion (extracellular to periplasm) (ETOHtex)
   Ethanol [extracellular space] <=> Ethanol [periplasm]
   Genes: WP_084052172.1

17. Iron (II) transport via diffusion (extracellular to periplasm) (FE2tex)
   Fe2+ [extracellular space] <=> Fe2+ [periplasm]
   Genes: WP_084052172.1

18. Iron (III) transport via diffusion (extracellular to periplasm) (FE3tex)
   Fe3+ [extracellular space] <=> Fe3+ [periplasm]
   Genes: WP_084052172.1

19. Formate transport via diffusion (extracellular to periplasm) (FORtex)
   Formate [extracellular space] <=> Formate [periplasm]
   Genes: WP_084052172.1

20. Glycero-3-phosphoethanolamine transport via diffusion (extracellular to periplasm) (G3PEtex)
   Sn-Glycero-3-phosphoethanolamine [extracellular space] <=> Sn-Glycero-3-phosphoethanolamine [periplasm]

21. Glycerophoglycerol transport via diffusion (extracellular to periplasm) (G3PGtex)
   Glycerophosphoglycerol [extracellular space] <=> Glycerophosphoglycerol [periplasm]

22. D-glucuronat transport via diffusion (extracellular to periplasm) (GLCURtex)
   D-Glucuronate [extracellular space] <=> D-Glucuronate [periplasm]
   Genes: WP_084052172.1

23. Glycerol transport via diffusion (extracellular to periplasm) (GLYCtex)
   Glycerol [extracellular space] <=> Glycerol [periplasm]
   Genes: WP_084052172.1

24. H2O transport via diffusion (extracellular to periplasm) (H2Otex)
   H2O [extracellular space] <=> H2O [periplasm]
   Genes: WP_084052172.1 (can also be spontaneous)

25. Hydrogen transport via diffusion (extracellular to periplasm) (H2tex)
   H2 [extracellular space] <=> H2 [periplasm]
   Genes: WP_084052172.1

26. Proton transport via diffusion (extracellular to periplasm) (Htex)
   H+ [extracellular space] <=> H+ [periplasm]
   Genes: WP_084052172.1

27. L-isoleucine transport via diffusion (extracellular to periplasm) (ILEtex)
   L-Isoleucine [extracellular space] <=> L-Isoleucine [periplasm]
   Genes: WP_084052172.1

28. Potassium transport via diffusion (extracellular to periplasm) (Ktex)
   Potassium [extracellular space] <=> Potassium [periplasm]
   Genes: WP_084052172.1

29. L-leucine transport via diffusion (extracellular to periplasm) (LEUtex)
   L-Leucine [extracellular space] <=> L-Leucine [periplasm]
   Genes: WP_084052172.1

30. L-lysine transport via diffusion (extracellular to periplasm) (LYStex)
   L-Lysine [extracellular space] <=> L-Lysine [periplasm]
   Genes: WP_084052172.1

31. Methanol transport via diffusion (extracellular to periplasm) (MEOHtex)
   Methanol [extracellular space] <=> Methanol [periplasm]
   Genes: WP_084052172.1

32. Magnesium (Mg+2) transport via diffusion (extracellular to periplasm) (MG2tex)
   Magnesium [extracellular space] <=> Magnesium [periplasm]
   Genes: WP_084052172.1

33. Manganese (Mn+2) transport via diffusion (extracellular to periplasm) (MNtex)
   Mn2+ [extracellular space] <=> Mn2+ [periplasm]
   Genes: WP_084052172.1

34. Nitrious oxide transport via diffusion (extracellular to periplasm) (N2Otex)
   Nitrous oxide [extracellular space] <=> Nitrous oxide [periplasm]

35. Sodium transport via diffusion (extracellular to periplasm) (NAtex)
   Sodium [extracellular space] <=> Sodium [periplasm]
   Genes: WP_084052172.1

36. Ammonia transport via diffusion (extracellular to periplasm) (NH4tex)
   Ammonium [extracellular space] <=> Ammonium [periplasm]
   Genes: WP_084052172.1 (can also be spontaneous)

37. Nickel transport via diffusion (extracellular to periplasm) (NI2tex)
   Nickel [extracellular space] <=> Nickel [periplasm]
   Genes: WP_084052172.1

38. Nitrite transport via diffusion (extracellular to periplasm) (NO2tex)
   Nitrite [extracellular space] <=> Nitrite [periplasm]
   Genes: WP_084052172.1

39. Nitrate transport via diffusion (extracellular to periplasm) (NO3tex)
   Nitrate [extracellular space] <=> Nitrate [periplasm]
   Genes: WP_084052172.1

40. Phosphate transport via diffusion (extracellular to periplasm) (PItex)
   Phosphate [extracellular space] <=> Phosphate [periplasm]
   Genes: WP_084052172.1

41. Propionate transport via diffusion (PPAtex)
   Propionate (n-C3:0) [extracellular space] <=> Propionate (n-C3:0) [periplasm]
   Genes: WP_084052172.1

42. Pyridoxamine transport via diffusion (extracellular) (PYDAMtex)
   Pyridoxamine [extracellular space] <=> Pyridoxamine [periplasm]

43. Pyruvate transport via diffusion (extracellular to periplasm) (PYRtex)
   Pyruvate [extracellular space] <=> Pyruvate [periplasm]
   Genes: WP_084052172.1

44. Ribose transport via diffusion (extracellular to periplasm) (RIBtex)
   D-Ribose [extracellular space] <=> D-Ribose [periplasm]

45. Sulfate transport via diffusion (extracellular to periplasm) (SO4tex)
   Sulfate [extracellular space] <=> Sulfate [periplasm]
   Genes: WP_084052172.1

46. L-threonine transport via diffusion (extracellular to periplasm) (THRtex)
   L-Threonine [extracellular space] <=> L-Threonine [periplasm]

47. L-valine transport via diffusion (extracellular to periplasm) (VALtex)
   L-Valine [extracellular space] <=> L-Valine [periplasm]
   Genes: WP_084052172.1

48. Zinc (Zn+2) transport via diffusion (extracellular to periplasm) (Zn2tex)
   Zinc [extracellular space] <=> Zinc [periplasm]
   Genes: WP_084052172.1